Organism: Bos taurus

Ligands in cell-cell communication lists:
ANGPTL4 (Angiopoietin-related protein 4): listed by ConnectomeDB2025; inferred from the human pair; PMID 21841165

Receptor: CLDN5
Protein name: Claudin-5